One subsystem of Gut microbiome atlas model msp_0662, a genome-scale metabolic model of bacterium OL-1 (metagenomic species pangenome msp_0662): 10 reactions.
The model file names no subsystems; reactions are grouped by the subsystem or pathway that their identifiers have in BiGG, VMH, KEGG or MetaCyc, so a group may be only a fragment of its pathway.

- H2O + GTP => Formamidopyrimidine nucleoside triphosphate in the cytosol. GTP 7,8-8,9-dihydrolase (EC 3.5.4.16), no gene assigned.
- H2O + Formamidopyrimidine nucleoside triphosphate <=> Formate + H+ + 2,5-Diaminopyrimidine nucleoside triphosphate in the cytosol. Formamidopyrimidine nucleoside triphosphate 7,8-8,9-dihydrolase (EC 3.5.4.16), no gene assigned.
- 2,5-Diaminopyrimidine nucleoside triphosphate <=> 2,5-Diamino-6-(5'-triphosphoryl-3',4'-trihydroxy-2'-oxopentyl)- amino-4-oxopyrimidine in the cytosol. GTP 7,8-8,9-dihydrolase (EC 3.5.4.16, 6.-.-.-), no gene assigned.
- 2,5-Diamino-6-(5'-triphosphoryl-3',4'-trihydroxy-2'-oxopentyl)- amino-4-oxopyrimidine => H2O + 7,8-Dihydroneopterin 3'-triphosphate in the cytosol. 2-Amino-4-hydroxy-6-(erythro-1,2,3-trihydroxypropyl) (EC 3.5.4.16), no gene assigned.
- 7,8-Dihydroneopterin 3'-triphosphate <=> H+ + Triphosphate + 6-Pyruvoyltetrahydropterin in the cytosol. 2-Amino-4-hydroxy-6-(erythro-1,2,3-trihydroxypropyl) (EC 4.2.3.12), no gene assigned.
- 3 H2O + 7,8-Dihydroneopterin 3'-triphosphate => 3 Phosphate + 3 H+ + Dihydroneopterin in the cytosol. 2-Amino-4-hydroxy-6-(erythro-1,2,3-trihydroxypropyl) (EC 3.1.3.1), no gene assigned.
- ATP + L-Glutamate + Tetrahydrofolate => ADP + Phosphate + H+ + THF-L-glutamate in the cytosol. Tetrahydrofolate:L-glutamate gamma-ligase (ADP-forming) (EC 6.3.2.17), no gene assigned.
- ABEE + 6-hydroxymethyl dihydropterin => H2O + Dihydropteroate in the cytosol. 2-Amino-4-hydroxy-6-hydroxymethyl-7,8-dihydropteridine:4- (EC 2.5.1.15), no gene assigned.
- ATP + L-Glutamate + Dihydropteroate => ADP + Phosphate + H+ + Dihydrofolate in the cytosol. 7,8-dihydropteroate:L-glutamate ligase (ADP-forming) (EC 6.3.2.12, 6.3.2.17), no gene assigned.
- ABEE + 2-Amino-4-hydroxy-6-hydroxymethyl-7-8-dihydropteridinediphosphate => PPi + Dihydropteroate in the cytosol. 2-Amino-4-hydroxy-6-hydroxymethyl-7,8-dihydropteridine- (EC 2.5.1.15), no gene assigned.

Subsystem: Folate biosynthesis